Cytokinins 9-N-glucoside biosynthesis

Organism: Gossypium raimondii
Source: Plant Reactome R-GRA-1119375; GO: cytokinin biosynthetic process (GO:0009691)

Inferred computationally, by protein orthology, from the curated rice pathway; names of forms and residue numbers follow that pathway's proteins.

Parent pathway: Hormone signaling, transport, and metabolism

Steps (the source gives no order):

1. trans-zeatin+UDP-D-glucose->trans-zeatin-9-N-glucoside+UDP
Equation: trans-zeatin + UDP-Glc => trans-zeatin-9-N-glucoside + UDP
Compartment: cytosol
Where:
  UDP-Glc = UDP-alpha-D-glucose(2-)
  trans-zeatin-9-N-glucoside = 9-(alpha-D-glucosyl)-trans-zeatin

2. dihydrozeatin+UDP-D-glucose->dihydrozeatin-9-N-glucoside+UDP
Equation: dihydrozeatin + UDP-Glc => dihydrozeatin-9-N-glucoside + UDP
Compartment: cytosol
Where:
  dihydrozeatin-9-N-glucoside = 9-(alpha-D-glucosyl)dihydrozeatin

3. isopentenyladenine+UDP-D-glucose->isopentenyladenine-9-N-glucoside+UDP
Equation: isopentenyladenine + UDP-Glc => isopentenyladenine-9-N-glucoside + UDP
Compartment: cytosol
Enzyme or catalyst: UDP glucosyltransferase, hexosyltransferase activity (EC 2.4.1)
Where:
  isopentenyladenine = N(6)-dimethylallyladenine
  isopentenyladenine-9-N-glucoside = 9-(alpha-D-glucosyl)-N(6)-isopentenyladenine
  UDP glucosyltransferase = any of Homologues of UDP-glucoronosyl and UDP-glucosyl transferase domain containing protein (LOC_OS07G13770.1), Homologues of flavonol-3-O-glycoside-7-O-glucosyltransferase 1 (LOC_OS01G08090.1)
  Homologues of UDP-glucoronosyl and UDP-glucosyl transferase domain containing protein (LOC_OS07G13770.1) = any of LOC105791622, LOC105771169, LOC105774967, LOC105791630, LOC105791724, LOC105780287, LOC105791714, LOC105791704
  Homologues of flavonol-3-O-glycoside-7-O-glucosyltransferase 1 (LOC_OS01G08090.1) = any of LOC105767862, LOC105799731

4. benzyladenine+UDP-D-glucose->benzyladenine-9-N-glucoside+UDP
Equation: benzyladenine + UDP-Glc => benzyladenine-9-N-glucoside + UDP
Compartment: cytosol
Where:
  benzyladenine = N-benzyladenine
  benzyladenine-9-N-glucoside = N-benzyl-9-(alpha-D-glucosyl)adenine

5. kinetin+UDP-D-glucose->kinetin-9-N-glucoside+UDP
Equation: kinetin + UDP-Glc => kinetin-9-N-glucoside + UDP
Compartment: cytosol
Where:
  kinetin-9-N-glucoside = 9-(alpha-D-glucosyl)kinetin

6. cis-zeatin+UDP-D-glucose->cis-zeatin-9-N-glucoside+UDP
Equation: cis-zeatin + UDP-Glc => cis-zeatin-9-N-glucoside + UDP
Compartment: cytosol
Where:
  cis-zeatin-9-N-glucoside = 9-(alpha-D-glucosyl)-cis-zeatin

Genes (10): LOC105767862, LOC105771169, LOC105774967, LOC105780287, LOC105791622, LOC105791630, LOC105791704, LOC105791714, LOC105791724, LOC105799731